S-adenosyl-L-methionine biosynthesis in Micromonospora marina

Class: Amino-acid biosynthesis. Proteins placed by automatic annotation (unreviewed entries).

Sub-pathway: S-adenosyl-L-methionine from L-methionine
Step 1 of 1: methionine adenosyltransferase (EC 2.5.1.6). Genes: metK (GA0070215_12751, A0A1C5ACH0)
  L-methionine + ATP + H2O = S-adenosyl-L-methionine + phosphate + diphosphate [RHEA:21080]
